L-histidine biosynthesis in Aspergillus wentii DTO 134E9

Class: Amino-acid biosynthesis. Proteins placed by automatic annotation (unreviewed entries).

Sub-pathway: L-histidine from 5-phospho-alpha-D-ribose 1-diphosphate
Step 1 of 9: ATP phosphoribosyltransferase (EC 2.4.2.17). Genes: ASPWEDRAFT_737914 (A0A1L9RPL9)
  1-(5-phospho-beta-D-ribosyl)-ATP + diphosphate = 5-phospho-alpha-D-ribose 1-diphosphate + ATP [RHEA:18473]
Step 3 of 9: phosphoribosyl-AMP cyclohydrolase (EC 3.5.4.19); phosphoribosyl-ATP diphosphatase (EC 3.6.1.31); histidinol dehydrogenase (EC 1.1.1.23). Genes: ASPWEDRAFT_109457 (A0A1L9RJ70)
  1-(5-phospho-beta-D-ribosyl)-5'-AMP + H2O = 1-(5-phospho-beta-D-ribosyl)-5-[(5-phospho-beta-D-ribosylamino)methylideneamino]imidazole-4-carboxamide [RHEA:20049]
  1-(5-phospho-beta-D-ribosyl)-ATP + H2O = 1-(5-phospho-beta-D-ribosyl)-5'-AMP + diphosphate + H(+) [RHEA:22828]
  L-histidinol + 2 NAD(+) + H2O = L-histidine + 2 NADH + 3 H(+) [RHEA:20641]
Step 4 of 9: 1-(5-phosphoribosyl)-5-[(5-phosphoribosylamino)methylideneamino]imidazole-4-carboxamide isomerase (EC 5.3.1.16). Genes: ASPWEDRAFT_34903 (A0A1L9S2H9)
  1-(5-phospho-beta-D-ribosyl)-5-[(5-phospho-beta-D-ribosylamino)methylideneamino]imidazole-4-carboxamide = 5-[(5-phospho-1-deoxy-D-ribulos-1-ylimino)methylamino]-1-(5-phospho-beta-D-ribosyl)imidazole-4-carboxamide [RHEA:15469]
Step 5 of 9: imidazole glycerol-phosphate synthase (EC 4.3.2.10); glutaminase (EC 3.5.1.2). Genes: ASPWEDRAFT_59963 (A0A1L9RLB8)
  5-[(5-phospho-1-deoxy-D-ribulos-1-ylimino)methylamino]-1-(5-phospho-beta-D-ribosyl)imidazole-4-carboxamide + L-glutamine = D-erythro-1-(imidazol-4-yl)glycerol 3-phosphate + 5-amino-1-(5-phospho-beta-D-ribosyl)imidazole-4-carboxamide + L-glutamate + H(+) [RHEA:24793]
  L-glutamine + H2O = L-glutamate + NH4(+) [RHEA:15889]
Step 6 of 9: imidazoleglycerol-phosphate dehydratase (EC 4.2.1.19). Genes: ASPWEDRAFT_24416 (A0A1L9RU58)
  D-erythro-1-(imidazol-4-yl)glycerol 3-phosphate = 3-(imidazol-4-yl)-2-oxopropyl phosphate + H2O [RHEA:11040]
Step 8 of 9: histidinol-phosphatase (EC 3.1.3.15). Genes: ASPWEDRAFT_115564 (A0A1L9RE69)
  L-histidinol phosphate + H2O = L-histidinol + phosphate [RHEA:14465]
